Glyoxylate cycle in Allosphingosinicella indica

Class: Carbohydrate metabolism. Proteins placed by automatic annotation (unreviewed entries).

Sub-pathway: (S)-malate from isocitrate
Step 2 of 2: malate synthase (EC 2.3.3.9). Genes: glcB (SAMN06295910_1963, A0A1X7GK65)
  glyoxylate + acetyl-CoA + H2O = (S)-malate + CoA + H(+) [RHEA:18181]
